One subsystem of EMBL GEMs Geobacter lovleyi SZ, a genome-scale metabolic model of Geobacter lovleyi SZ: 156 reactions and 21 genes.
The model file names no subsystems; reactions are grouped by the subsystem or pathway that their identifiers have in BiGG, VMH, KEGG or MetaCyc, so a group may be only a fragment of its pathway.

- 2-Acyl-sn-glycero-3-phosphoethanolamine (n-C12:0) + ATP + Dodecanoate (n-C12:0) => AMP + Phosphatidylethanolamine (didodecanoyl, n-C12:0) + Diphosphate in the cytosol. 2-acyl-glycerophospho-ethanolamine acyltransferase (n-C12:0), encoded by WP_012469177.1.
- 2-Acyl-sn-glycero-3-phosphoethanolamine (n-C14:0) + ATP + Tetradecanoate (n-C14:0) => AMP + Phosphatidylethanolamine (ditetradecanoyl, n-C14:0) + Diphosphate in the cytosol. 2-acyl-glycerophospho-ethanolamine acyltransferase (n-C14:0), encoded by WP_012469177.1.
- 2-Acyl-sn-glycero-3-phosphoethanolamine (n-C14:1) + ATP + Tetradecenoate (n-C14:1) => AMP + Phosphatidylethanolamine (ditetradec-7-enoyl, n-C14:1) + Diphosphate in the cytosol. 2-acyl-glycerophospho-ethanolamine acyltransferase (n-C14:1), encoded by WP_012469177.1.
- 2-Acyl-sn-glycero-3-phosphoethanolamine (n-C16:0) + ATP + Hexadecanoate (n-C16:0) => AMP + Phosphatidylethanolamine (dihexadecanoyl, n-C16:0) + Diphosphate in the cytosol. 2-acyl-glycerophospho-ethanolamine acyltransferase (n-C16:0) (EC 2.3.1.40), encoded by WP_012469177.1.
- 2-Acyl-sn-glycero-3-phosphoethanolamine (n-C16:1) + ATP + Hexadecenoate (n-C16:1) => AMP + Phosphatidylethanolamine (dihexadec-9enoyl, n-C16:1) + Diphosphate in the cytosol. 2-acyl-glycerophospho-ethanolamine acyltransferase (n-C16:1), encoded by WP_012469177.1.
- 2-Acyl-sn-glycero-3-phosphoethanolamine (n-C18:0) + ATP + Octadecanoate (n-C18:0) => AMP + Phosphatidylethanolamine (dioctadecanoyl, n-C18:0) + Diphosphate in the cytosol. 2-acyl-glycerophospho-ethanolamine acyltransferase (n-C18:0) (EC 2.3.1.40), encoded by WP_012469177.1.
- 2-Acyl-sn-glycero-3-phosphoglycerol (n-C12:0) + ATP + Dodecanoate (n-C12:0) => AMP + Phosphatidylglycerol (didodecanoyl, n-C12:0) + Diphosphate in the cytosol. 2-acyl-glycerophospho-glycerol acyltransferase (n-C12:0), encoded by WP_012469177.1.
- 2-Acyl-sn-glycero-3-phosphoglycerol (n-C14:0) + ATP + Tetradecanoate (n-C14:0) => AMP + Phosphatidylglycerol (ditetradecanoyl, n-C14:0) + Diphosphate in the cytosol. 2-acyl-glycerophospho-glycerol acyltransferase (n-C14:0), encoded by WP_012469177.1.
- 2-Acyl-sn-glycero-3-phosphoglycerol (n-C14:1) + ATP + Tetradecenoate (n-C14:1) => AMP + Phosphatidylglycerol (ditetradec-7-enoyl, n-C14:1) + Diphosphate in the cytosol. 2-acyl-glycerophospho-glycerol acyltransferase (n-C14:1), encoded by WP_012469177.1.
- 2-Acyl-sn-glycero-3-phosphoglycerol (n-C16:0) + ATP + Hexadecanoate (n-C16:0) => AMP + Phosphatidylglycerol (dihexadecanoyl, n-C16:0) + Diphosphate in the cytosol. 2-acyl-glycerophospho-glycerol acyltransferase (n-C16:0), encoded by WP_012469177.1.
- 2-Acyl-sn-glycero-3-phosphoglycerol (n-C16:1) + ATP + Hexadecenoate (n-C16:1) => AMP + Phosphatidylglycerol (dihexadec-9-enoyl, n-C16:1) + Diphosphate in the cytosol. 2-acyl-glycerophospho-glycerol acyltransferase (n-C16:1), encoded by WP_012469177.1.
- 2-Acyl-sn-glycero-3-phosphoglycerol (n-C18:0) + ATP + Octadecanoate (n-C18:0) => AMP + Phosphatidylglycerol (dioctadecanoyl, n-C18:0) + Diphosphate in the cytosol. 2-acyl-glycerophospho-glycerol acyltransferase (n-C18:0), encoded by WP_012469177.1.
- Dodecanoyl-ACP (n-C12:0ACP) + H+ + Phosphate => Acyl carrier protein + Dodecanoly-phosphate (n-C12:0) in the cytosol. Acyl-(acyl carrier protein):phosphate acyltransferase (C12:0), encoded by WP_012469995.1.
- Dodecanoly-phosphate (n-C12:0) + Glycerol 3-phosphate => 1-dodecanoyl-sn-glycerol 3-phosphate + H+ + Phosphate in the cytosol. Acyl-phosphate:glycerol-3-phosphate acyltransferase (C12:0), encoded by WP_012470984.1.
- 1-dodecanoyl-sn-glycerol 3-phosphate + Dodecanoyl-ACP (n-C12:0ACP) => Acyl carrier protein + 1,2-didodecanoyl-sn-glycerol 3-phosphate in the cytosol. 1-tetradecanoyl-sn-glycerol 3-phosphate O-acyltransferase (n-C12:0) (EC 2.3.1.51), encoded by WP_012470821.1 or WP_012471439.1.
- CTP + H+ + 1,2-didodecanoyl-sn-glycerol 3-phosphate => CDP-1,2-didodecanoylglycerol + Diphosphate in the cytosol. CDP-diacylglycerol synthetase (n-C12:0) (EC 2.7.7.41), encoded by WP_012469171.1 or WP_012469729.1 or WP_041242937.1.
- CDP-1,2-didodecanoylglycerol + Glycerol 3-phosphate => CMP + H+ + Phosphatidylglycerophosphate (didodecanoyl, n-C12:0) in the cytosol. Phosphatidylglycerol synthase (n-C12:0) (EC 2.7.8.5), encoded by WP_012470159.1.
- CDP-1,2-didodecanoylglycerol + L-Serine => CMP + H+ + Phosphatidylserine (didodecanoyl, n-C12:0) in the cytosol. Phosphatidylserine syntase (n-C12:0) (EC 2.7.8.8), encoded by WP_012470546.1.
- H+ + Phosphatidylserine (didodecanoyl, n-C12:0) => CO2 + Phosphatidylethanolamine (didodecanoyl, n-C12:0) in the cytosol. Phosphatidylserine decarboxylase (n-C12:0) (EC 4.1.1.65), encoded by WP_012468686.1 or WP_012470547.1.
- H+ + Myristoyl-ACP (n-C14:0ACP) + Phosphate => Acyl carrier protein + Tetradecanoyl-phosphate (n-C14:0) in the cytosol. Acyl-(acyl carrier protein):phosphate acyltransferase (C14:0), encoded by WP_012469995.1.
- Glycerol 3-phosphate + Tetradecanoyl-phosphate (n-C14:0) => 1-tetradecanoyl-sn-glycerol 3-phosphate + H+ + Phosphate in the cytosol. Acyl-phosphate:glycerol-3-phosphate acyltransferase (C14:0), encoded by WP_012470984.1.
- 1-tetradecanoyl-sn-glycerol 3-phosphate + Myristoyl-ACP (n-C14:0ACP) => Acyl carrier protein + 1,2-ditetradecanoyl-sn-glycerol 3-phosphate in the cytosol. 1-tetradecanoyl-sn-glycerol 3-phosphate O-acyltransferase (n-C14:0) (EC 2.3.1.51), encoded by WP_012470821.1 or WP_012471439.1.
- CTP + H+ + 1,2-ditetradecanoyl-sn-glycerol 3-phosphate => CDP-1,2-ditetradecanoylglycerol + Diphosphate in the cytosol. CDP-diacylglycerol synthetase (n-C14:0) (EC 2.7.7.41), encoded by WP_012469171.1 or WP_012469729.1 or WP_041242937.1.
- CDP-1,2-ditetradecanoylglycerol + Glycerol 3-phosphate => CMP + H+ + Phosphatidylglycerophosphate (ditetradecanoyl, n-C14:0) in the cytosol. Phosphatidylglycerol synthase (n-C14:0), encoded by WP_012470159.1.
- CDP-1,2-ditetradecanoylglycerol + L-Serine => CMP + H+ + Phosphatidylserine (ditetradecanoyl, n-C14:0) in the cytosol. Phosphatidylserine syntase (n-C14:0), encoded by WP_012470546.1.
- H+ + Phosphatidylserine (ditetradecanoyl, n-C14:0) => CO2 + Phosphatidylethanolamine (ditetradecanoyl, n-C14:0) in the cytosol. Phosphatidylserine decarboxylase (n-C14:0), encoded by WP_012468686.1 or WP_012470547.1.
- H+ + Phosphate + Cis-tetradec-7-enoyl-[acyl-carrier protein] (n-C14:1) => Acyl carrier protein + Tetradecanoyl-phosphate (n-C14:1) in the cytosol. Acyl-(acyl carrier protein):phosphate acyltransferase (C14:1), encoded by WP_012469995.1.
- Glycerol 3-phosphate + Tetradecanoyl-phosphate (n-C14:1) => 1-tetradec-7-enoyl-sn-glycerol 3-phosphate + H+ + Phosphate in the cytosol. Acyl-phosphate:glycerol-3-phosphate acyltransferase (C14:1), encoded by WP_012470984.1.
- 1-tetradec-7-enoyl-sn-glycerol 3-phosphate + Cis-tetradec-7-enoyl-[acyl-carrier protein] (n-C14:1) => Acyl carrier protein + 1,2-ditetradec-7-enoyl-sn-glycerol 3-phosphate in the cytosol. 1-tetradec-7-enoyl-sn-glycerol 3-phosphate O-acyltransferase (n-C14:1) (EC 2.3.1.51), encoded by WP_012470821.1 or WP_012471439.1.
- CTP + H+ + 1,2-ditetradec-7-enoyl-sn-glycerol 3-phosphate => CDP-1,2-ditetradec-7-enoylglycerol + Diphosphate in the cytosol. CDP-diacylglycerol synthetase (n-C14:1) (EC 2.7.7.41), encoded by WP_012469171.1 or WP_041242937.1.
- CDP-1,2-ditetradec-7-enoylglycerol + Glycerol 3-phosphate => CMP + H+ + Phosphatidylglycerophosphate (ditetradec-7-enoyl, n-C14:1) in the cytosol. Phosphatidylglycerol synthase (n-C14:1), encoded by WP_012470159.1.
- CDP-1,2-ditetradec-7-enoylglycerol + L-Serine => CMP + H+ + Phosphatidylserine (ditetradec-7-enoyl, n-C14:1) in the cytosol. Phosphatidylserine syntase (n-C14:1), encoded by WP_012470546.1.
- H+ + Phosphatidylserine (ditetradec-7-enoyl, n-C14:1) => CO2 + Phosphatidylethanolamine (ditetradec-7-enoyl, n-C14:1) in the cytosol. Phosphatidylserine decarboxylase (n-C14:1), encoded by WP_012468686.1 or WP_012470547.1.
- H+ + Palmitoyl-ACP (n-C16:0ACP) + Phosphate => Acyl carrier protein + Hexadecanoyl-phosphate (n-C16:0) in the cytosol. Acyl-(acyl carrier protein):phosphate acyltransferase (C16:0), encoded by WP_012469995.1.
- Glycerol 3-phosphate + Hexadecanoyl-phosphate (n-C16:0) => 1-hexadecanoyl-sn-glycerol 3-phosphate + H+ + Phosphate in the cytosol. Acyl-phosphate:glycerol-3-phosphate acyltransferase (C16:0), encoded by WP_012470984.1.
- 1-hexadecanoyl-sn-glycerol 3-phosphate + Palmitoyl-ACP (n-C16:0ACP) => Acyl carrier protein + 1,2-dihexadecanoyl-sn-glycerol 3-phosphate in the cytosol. 1-hexadecanoyl-sn-glycerol 3-phosphate O-acyltransferase (n-C16:0) (EC 2.3.1.51), encoded by WP_012469169.1 or WP_012470821.1 or WP_012471439.1.
- CTP + H+ + 1,2-dihexadecanoyl-sn-glycerol 3-phosphate => CDP-1,2-dihexadecanoylglycerol + Diphosphate in the cytosol. CDP-diacylglycerol synthetase (n-C16:0) (EC 2.7.7.41), encoded by WP_012469171.1 or WP_012469729.1 or WP_041242937.1.
- CDP-1,2-dihexadecanoylglycerol + Glycerol 3-phosphate => CMP + H+ + Phosphatidylglycerophosphate (dihexadecanoyl, n-C16:0) in the cytosol. Phosphatidylglycerol synthase (n-C16:0) (EC 2.7.8.5), encoded by WP_012470159.1.
- CDP-1,2-dihexadecanoylglycerol + L-Serine => CMP + H+ + Phosphatidylserine (dihexadecanoyl, n-C16:0) in the cytosol. Phosphatidylserine syntase (n-C16:0) (EC 2.7.8.8), encoded by WP_012470546.1.
- H+ + Phosphatidylserine (dihexadecanoyl, n-C16:0) => CO2 + Phosphatidylethanolamine (dihexadecanoyl, n-C16:0) in the cytosol. Phosphatidylserine decarboxylase (n-C16:0) (EC 4.1.1.65), encoded by WP_012468686.1 or WP_012470547.1.
- H2O + 1,2-dihexadecanoyl-sn-glycerol 3-phosphate => 1,2-Diacyl-sn-glycerol (dihexadecanoyl, n-C16:0) + Phosphate in the cytosol. Phosphatidate phosphatase (n-C16:0) (EC 3.1.3.4), no gene assigned.
- 1,2-Diacyl-sn-glycerol (dihexadecanoyl, n-C16:0) + ATP => ADP + H+ + 1,2-dihexadecanoyl-sn-glycerol 3-phosphate in the cytosol. Diacylglycerol kinase (n-C16:0) (EC 2.7.1.107), encoded by WP_012469600.1 or WP_012470530.1.
- H+ + Cis-hexadec-9-enoyl-[acyl-carrier protein] (n-C16:1) + Phosphate => Acyl carrier protein + Hexadecanoyl-phosphate (n-C16:1) in the cytosol. Acyl-(acyl carrier protein):phosphate acyltransferase (C16:1), encoded by WP_012469995.1.
- Glycerol 3-phosphate + Hexadecanoyl-phosphate (n-C16:1) => 1-hexadec-9-enoyl-sn-glycerol 3-phosphate + H+ + Phosphate in the cytosol. Acyl-phosphate:glycerol-3-phosphate acyltransferase (C16:1), encoded by WP_012470984.1.
- 1-hexadec-9-enoyl-sn-glycerol 3-phosphate + Cis-hexadec-9-enoyl-[acyl-carrier protein] (n-C16:1) => Acyl carrier protein + 1,2-dihexadec-9-enoyl-sn-glycerol 3-phosphate in the cytosol. 1-hexadec-7-enoyl-sn-glycerol 3-phosphate O-acyltransferase (n-C16:1) (EC 2.3.1.51), encoded by WP_012470821.1 or WP_012471439.1.
- CTP + H+ + 1,2-dihexadec-9-enoyl-sn-glycerol 3-phosphate => CDP-1,2-dihexadec-9-enoylglycerol + Diphosphate in the cytosol. CDP-diacylglycerol synthetase (n-C16:1) (EC 2.7.7.41), encoded by WP_012469171.1 or WP_012469729.1 or WP_041242937.1.
- CDP-1,2-dihexadec-9-enoylglycerol + Glycerol 3-phosphate => CMP + H+ + Phosphatidylglycerophosphate (dihexadec-9-enoyl, n-C16:1) in the cytosol. Phosphatidylglycerol synthase (n-C16:1) (EC 2.7.8.5), encoded by WP_012470159.1.
- CDP-1,2-dihexadec-9-enoylglycerol + L-Serine => CMP + H+ + Phosphatidylserine (dihexadec-9-enoyl, n-C16:1) in the cytosol. Phosphatidylserine syntase (n-C16:1) (EC 2.7.8.8), encoded by WP_012470546.1.
- H+ + Phosphatidylserine (dihexadec-9-enoyl, n-C16:1) => CO2 + Phosphatidylethanolamine (dihexadec-9enoyl, n-C16:1) in the cytosol. Phosphatidylserine decarboxylase (n-C16:1) (EC 4.1.1.65), encoded by WP_012468686.1 or WP_012470547.1.
- H+ + Octadecanoyl-ACP (n-C18:0ACP) + Phosphate => Acyl carrier protein + Octadecanoyl-phosphate (n-C18:0) in the cytosol. Acyl-(acyl carrier protein):phosphate acyltransferase (C18:0), encoded by WP_012469995.1.
- Glycerol 3-phosphate + Octadecanoyl-phosphate (n-C18:0) => 1-octadecanoyl-sn-glycerol 3-phosphate + H+ + Phosphate in the cytosol. Acyl-phosphate:glycerol-3-phosphate acyltransferase (C18:0), encoded by WP_012470984.1.
- 1-octadecanoyl-sn-glycerol 3-phosphate + Octadecanoyl-ACP (n-C18:0ACP) => Acyl carrier protein + 1,2-dioctadecanoyl-sn-glycerol 3-phosphate in the cytosol. 1-octadecanoyl-sn-glycerol 3-phosphate O-acyltransferase (n-C18:0) (EC 2.3.1.51), encoded by WP_012470821.1 or WP_012471439.1.
- CTP + H+ + 1,2-dioctadecanoyl-sn-glycerol 3-phosphate => CDP-1,2-dioctadecanoylglycerol + Diphosphate in the cytosol. CDP-diacylglycerol synthetase (n-C18:0) (EC 2.7.7.41), encoded by WP_012469171.1 or WP_012469729.1 or WP_041242937.1.
- CDP-1,2-dioctadecanoylglycerol + Glycerol 3-phosphate => CMP + H+ + Phosphatidylglycerophosphate (dioctadecanoyl, n-C18:0) in the cytosol. Phosphatidylglycerol synthase (n-C18:0) (EC 2.7.8.5), encoded by WP_012470159.1.
- CDP-1,2-dioctadecanoylglycerol + L-Serine => CMP + H+ + Phosphatidylserine (dioctadecanoyl, n-C18:0) in the cytosol. Phosphatidylserine syntase (n-C18:0) (EC 2.7.8.8), encoded by WP_012470546.1.
- H+ + Phosphatidylserine (dioctadecanoyl, n-C18:0) => CO2 + Phosphatidylethanolamine (dioctadecanoyl, n-C18:0) in the cytosol. Phosphatidylserine decarboxylase (n-C18:0) (EC 4.1.1.65), encoded by WP_012468686.1 or WP_012470547.1.
- H2O + 1,2-dioctadecanoyl-sn-glycerol 3-phosphate => 1,2-Diacyl-sn-glycerol (dioctadecanoyl, n-C18:0) + Phosphate in the cytosol. Phosphatidate phosphatase (n-C18:0), no gene assigned.
- 1,2-Diacyl-sn-glycerol (dioctadecanoyl, n-C18:0) + ATP => ADP + H+ + 1,2-dioctadecanoyl-sn-glycerol 3-phosphate in the cytosol. Diacylglycerol kinase (n-C18:0), encoded by WP_012469600.1 or WP_012470530.1.
- H+ + Cis-octadec-11-enoyl-[acyl-carrier protein] (n-C18:1) + Phosphate => Acyl carrier protein + Octadecanoyl-phosphate (n-C18:1) in the cytosol. Acyl-(acyl carrier protein):phosphate acyltransferase (C18:1), encoded by WP_012469995.1.
- Glycerol 3-phosphate + Octadecanoyl-phosphate (n-C18:1) => 1-octadec-11-enoyl-sn-glycerol 3-phosphate + H+ + Phosphate in the cytosol. Acyl-phosphate:glycerol-3-phosphate acyltransferase (C18:1), encoded by WP_012470984.1.
- 1-octadec-11-enoyl-sn-glycerol 3-phosphate + Cis-octadec-11-enoyl-[acyl-carrier protein] (n-C18:1) => Acyl carrier protein + 1,2-dioctadec-11-enoyl-sn-glycerol 3-phosphate in the cytosol. 1-octadec-7-enoyl-sn-glycerol 3-phosphate O-acyltransferase (n-C18:1) (EC 2.3.1.51), encoded by WP_012470821.1 or WP_012471439.1.
- CTP + H+ + 1,2-dioctadec-11-enoyl-sn-glycerol 3-phosphate => CDP-1,2-dioctadec-11-enoylglycerol + Diphosphate in the cytosol. CDP-diacylglycerol synthetase (n-C18:1) (EC 2.7.7.41), encoded by WP_012469171.1 or WP_012469729.1 or WP_041242937.1.
- CDP-1,2-dioctadec-11-enoylglycerol + Glycerol 3-phosphate => CMP + H+ + Phosphatidylglycerophosphate (dioctadec-11-enoyl, n-C18:1) in the cytosol. Phosphatidylglycerol synthase (n-C18:1) (EC 2.7.8.5), encoded by WP_012470159.1.
- CDP-1,2-dioctadec-11-enoylglycerol + L-Serine => CMP + H+ + Phosphatidylserine (dioctadec-11-enoyl, n-C18:1) in the cytosol. Phosphatidylserine syntase (n-C18:1) (EC 2.7.8.8), encoded by WP_012470546.1.
- H+ + Phosphatidylserine (dioctadec-11-enoyl, n-C18:1) => CO2 + Phosphatidylethanolamine (dioctadec-11-enoyl, n-C18:1) in the cytosol. Phosphatidylserine decarboxylase (n-C18:1) (EC 4.1.1.65), encoded by WP_012468686.1 or WP_012470547.1.
- H2O + 1,2-dioctadec-11-enoyl-sn-glycerol 3-phosphate => 1,2-Diacyl-sn-glycerol (dioctadec-11-enoyl, n-C18:1) + Phosphate in the cytosol. Phosphatidate phosphatase (n-C18:1), no gene assigned.
- 1,2-Diacyl-sn-glycerol (dioctadec-11-enoyl, n-C18:1) + ATP => ADP + H+ + 1,2-dioctadec-11-enoyl-sn-glycerol 3-phosphate in the cytosol. Diacylglycerol kinase (n-C18:1), encoded by WP_012469600.1 or WP_012470530.1.
- H2O + Octadecanoyl-phosphate (n-C18:1) => 2 H+ + Octadecenoate (n-C18:1) + Phosphate in the cytosol. Acylphosphatase (C18:1), no gene assigned.
- 2-Acyl-sn-glycero-3-phosphoethanolamine (n-C18:1) + ATP + Octadecenoate (n-C18:1) => AMP + Phosphatidylethanolamine (dioctadec-11-enoyl, n-C18:1) + Diphosphate in the cytosol. 2-acyl-glycerophospho-ethanolamine acyltransferase (n-C18:1), encoded by WP_012469177.1.
- 2-Acyl-sn-glycero-3-phosphoglycerol (n-C18:1) + ATP + Octadecenoate (n-C18:1) => AMP + Phosphatidylglycerol (dioctadec-11-enoyl, n-C18:1) + Diphosphate in the cytosol. 2-acyl-glycerophospho-glycerol acyltransferase (n-C18:1), encoded by WP_012469177.1.
- 1,2-Diacyl-sn-glycerol (didodecanoyl, n-C12:0) + ATP => ADP + H+ + 1,2-didodecanoyl-sn-glycerol 3-phosphate in the cytosol. Diacylglycerol kinase (n-C12:0), encoded by WP_012469600.1 or WP_012470530.1.
- 1,2-Diacyl-sn-glycerol (ditetradecanoyl, n-C14:0) + ATP => ADP + H+ + 1,2-ditetradecanoyl-sn-glycerol 3-phosphate in the cytosol. Diacylglycerol kinase (n-C14:0), encoded by WP_012469600.1 or WP_012470530.1.
- 1,2-Diacyl-sn-glycerol (ditetradec-7-enoyl, n-C14:1) + ATP => ADP + H+ + 1,2-ditetradec-7-enoyl-sn-glycerol 3-phosphate in the cytosol. Diacylglycerol kinase (n-C14:1), encoded by WP_012469600.1 or WP_012470530.1.
- 1,2-Diacyl-sn-glycerol (dihexadec-9-enoyl, n-C16:1) + ATP => ADP + H+ + 1,2-dihexadec-9-enoyl-sn-glycerol 3-phosphate in the cytosol. Diacylglycerol kinase (n-C16:1), encoded by WP_012469600.1 or WP_012470530.1.
- Glycerol 3-phosphate + NAD+ <=> Dihydroxyacetone phosphate + H+ + NADH in the cytosol. Glycerol-3-phosphate dehydrogenase (NAD) (EC 1.1.1.94), encoded by WP_012468126.1 or WP_012470588.1.
- H2O + Phosphatidylglycerophosphate (didodecanoyl, n-C12:0) => Phosphatidylglycerol (didodecanoyl, n-C12:0) + Phosphate in the periplasm. Phosphatidylglycerol phosphate phosphatase (periplasm, n-C14:0) (EC 3.1.3.27), no gene assigned.
- 2 Phosphatidylglycerol (didodecanoyl, n-C12:0) <=> Cardiolipin (tetradodecanoyl, n-C12:0) + Glycerol in the periplasm. Cardiolipin synthase (periplasmic, n-C12:0), encoded by WP_012471480.1 or WP_041243063.1.
- Cardiolipin (tetradodecanoyl, n-C12:0) + H2O => H+ + 1,2-didodecanoyl-sn-glycerol 3-phosphate + Phosphatidylglycerol (didodecanoyl, n-C12:0) in the periplasm. Cardiolipin hydrolase (periplasm, n-C12:0), no gene assigned.
- H2O + 1,2-didodecanoyl-sn-glycerol 3-phosphate => 1,2-Diacyl-sn-glycerol (didodecanoyl, n-C12:0) + Phosphate in the periplasm. Phosphatidate phosphatase (periplasmic, n-C12:0), no gene assigned.
- H2O + 1,2-didodecanoyl-sn-glycerol 3-phosphate => 1-dodecanoyl-sn-glycerol 3-phosphate + Dodecanoate (n-C12:0) + H+ in the periplasm. Phospholipase A2 (phosphatidate, n-C12:0) (periplasm) (EC 3.1.1.4), encoded by WP_012471457.1.
- 1-dodecanoyl-sn-glycerol 3-phosphate + H2O => Dodecanoate (n-C12:0) + Glycerol 3-phosphate + H+ in the periplasm. Lysophospholipase L1 (2-acylglycerophosphotidate, n-C12:0) (periplasm) (EC 3.1.1.5), encoded by WP_012469369.1.
- H2O + Phosphatidylglycerol (didodecanoyl, n-C12:0) => 2-Acyl-sn-glycero-3-phosphoglycerol (n-C12:0) + Dodecanoate (n-C12:0) + H+ in the periplasm. Phospholipase A1 (phosphatidylglycerol, n-C12:0) (periplasm), encoded by WP_012471457.1.
- H2O + Phosphatidylglycerol (didodecanoyl, n-C12:0) => 1-Acyl-sn-glycero-3-phosphoglycerol (n-C12:0) + Dodecanoate (n-C12:0) + H+ in the periplasm. Phospholipase A2 (phosphatidylglycerol, n-C12:0) (periplasm), encoded by WP_012471457.1.
- 1-Acyl-sn-glycero-3-phosphoglycerol (n-C12:0) + H2O => Dodecanoate (n-C12:0) + Glycerophosphoglycerol + H+ in the periplasm. Lysophospholipase L1 (2-acylglycerophosphoglycerol, n-C12:0) (periplasm), encoded by WP_012469369.1.
- 2 Phosphatidylglycerol (ditetradecanoyl, n-C14:0) <=> Cardiolipin (tetratetradecanoyl, n-C14:0) + Glycerol in the periplasm. Cardiolipin synthase (periplasmic, n-C14:0), encoded by WP_012471480.1 or WP_041243063.1.
- Cardiolipin (tetratetradecanoyl, n-C14:0) + H2O => H+ + 1,2-ditetradecanoyl-sn-glycerol 3-phosphate + Phosphatidylglycerol (ditetradecanoyl, n-C14:0) in the periplasm. Cardiolipin hydrolase (periplasm, n-C14:0), no gene assigned.
- H2O + 1,2-ditetradecanoyl-sn-glycerol 3-phosphate => 1,2-Diacyl-sn-glycerol (ditetradecanoyl, n-C14:0) + Phosphate in the periplasm. Phosphatidate phosphatase (periplasmic, n-C14:0), no gene assigned.
- H2O + 1,2-ditetradecanoyl-sn-glycerol 3-phosphate => 1-tetradecanoyl-sn-glycerol 3-phosphate + H+ + Tetradecanoate (n-C14:0) in the periplasm. Phospholipase A2 (phosphatidate, n-C14:0) (periplasm) (EC 3.1.1.4), encoded by WP_012471457.1.
- 1-tetradecanoyl-sn-glycerol 3-phosphate + H2O => Glycerol 3-phosphate + H+ + Tetradecanoate (n-C14:0) in the periplasm. Lysophospholipase L1 (2-acylglycerophosphotidate, n-C14:0) (periplasm) (EC 3.1.1.5), encoded by WP_012469369.1.
- H2O + Phosphatidylglycerol (ditetradecanoyl, n-C14:0) => 2-Acyl-sn-glycero-3-phosphoglycerol (n-C14:0) + H+ + Tetradecanoate (n-C14:0) in the periplasm. Phospholipase A1 (phosphatidylglycerol, n-C14:0) (periplasm), encoded by WP_012471457.1.
- H2O + Phosphatidylglycerol (ditetradecanoyl, n-C14:0) => 1-Acyl-sn-glycero-3-phosphoglycerol (n-C14:0) + H+ + Tetradecanoate (n-C14:0) in the periplasm. Phospholipase A2 (phosphatidylglycerol, n-C14:0) (periplasm), encoded by WP_012471457.1.
- 1-Acyl-sn-glycero-3-phosphoglycerol (n-C14:0) + H2O => Glycerophosphoglycerol + H+ + Tetradecanoate (n-C14:0) in the periplasm. Lysophospholipase L1 (2-acylglycerophosphoglycerol, n-C14:0) (periplasm), encoded by WP_012469369.1.
- 2 Phosphatidylglycerol (ditetradec-7-enoyl, n-C14:1) <=> Cardiolipin (tetratetradec-7-enoyl, n-C14:1) + Glycerol in the periplasm. Cardiolipin synthase (periplasmic, n-C14:1), encoded by WP_012471480.1 or WP_041243063.1.
- Cardiolipin (tetratetradec-7-enoyl, n-C14:1) + H2O => H+ + 1,2-ditetradec-7-enoyl-sn-glycerol 3-phosphate + Phosphatidylglycerol (ditetradec-7-enoyl, n-C14:1) in the periplasm. Cardiolipin hydrolase (periplasm, n-C14:1), no gene assigned.
- H2O + 1,2-ditetradec-7-enoyl-sn-glycerol 3-phosphate => 1,2-Diacyl-sn-glycerol (ditetradec-7-enoyl, n-C14:1) + Phosphate in the periplasm. Phosphatidate phosphatase (periplasmic, n-C14:1), no gene assigned.
- H2O + 1,2-ditetradec-7-enoyl-sn-glycerol 3-phosphate => 1-tetradec-7-enoyl-sn-glycerol 3-phosphate + H+ + Tetradecenoate (n-C14:1) in the periplasm. Phospholipase A2 (phosphatidate, n-C14:1) (periplasm) (EC 3.1.1.4), encoded by WP_012471457.1.
- 1-tetradec-7-enoyl-sn-glycerol 3-phosphate + H2O => Glycerol 3-phosphate + H+ + Tetradecenoate (n-C14:1) in the periplasm. Lysophospholipase L1 (2-acylglycerophosphotidate, n-C14:1) (periplasm) (EC 3.1.1.5), encoded by WP_012469369.1.
- H2O + Phosphatidylglycerol (ditetradec-7-enoyl, n-C14:1) => 2-Acyl-sn-glycero-3-phosphoglycerol (n-C14:1) + H+ + Tetradecenoate (n-C14:1) in the periplasm. Phospholipase A1 (phosphatidylglycerol, n-C14:1) (periplasm), encoded by WP_012471457.1.
- H2O + Phosphatidylglycerol (ditetradec-7-enoyl, n-C14:1) => 1-Acyl-sn-glycero-3-phosphoglycerol (n-C14:1) + H+ + Tetradecenoate (n-C14:1) in the periplasm. Phospholipase A2 (phosphatidylglycerol, n-C14:1) (periplasm), encoded by WP_012471457.1.
- 1-Acyl-sn-glycero-3-phosphoglycerol (n-C14:1) + H2O => Glycerophosphoglycerol + H+ + Tetradecenoate (n-C14:1) in the periplasm. Lysophospholipase L1 (2-acylglycerophosphoglycerol, n-C14:1) (periplasm), encoded by WP_012469369.1.
- 2 Phosphatidylglycerol (dihexadecanoyl, n-C16:0) <=> Cardiolipin (tetrahexadecanoyl, n-C16:0) + Glycerol in the periplasm. Cardiolipin synthase (periplasmic, n-C16:0), encoded by WP_012471480.1 or WP_041243063.1.
- Cardiolipin (tetrahexadecanoyl, n-C16:0) + H2O => H+ + 1,2-dihexadecanoyl-sn-glycerol 3-phosphate + Phosphatidylglycerol (dihexadecanoyl, n-C16:0) in the periplasm. Cardiolipin hydrolase (periplasm, n-C16:0), no gene assigned.
- H2O + 1,2-dihexadecanoyl-sn-glycerol 3-phosphate => 1-hexadecanoyl-sn-glycerol 3-phosphate + H+ + Hexadecanoate (n-C16:0) in the periplasm. Phospholipase A2 (phosphatidate, n-C16:0) (periplasm) (EC 3.1.1.4), encoded by WP_012471457.1.
- 1-hexadecanoyl-sn-glycerol 3-phosphate + H2O => Glycerol 3-phosphate + H+ + Hexadecanoate (n-C16:0) in the periplasm. Lysophospholipase L1 (2-acylglycerophosphotidate, n-C16:0) (periplasm) (EC 3.1.1.5), encoded by WP_012469369.1.
- H2O + Phosphatidylglycerol (dihexadecanoyl, n-C16:0) => 2-Acyl-sn-glycero-3-phosphoglycerol (n-C16:0) + H+ + Hexadecanoate (n-C16:0) in the periplasm. Phospholipase A1 (phosphatidylglycerol, n-C16:0) (periplasm), encoded by WP_012471457.1.
- H2O + Phosphatidylglycerol (dihexadecanoyl, n-C16:0) => 1-Acyl-sn-glycero-3-phosphoglycerol (n-C16:0) + H+ + Hexadecanoate (n-C16:0) in the periplasm. Phospholipase A2 (phosphatidylglycerol, n-C16:0) (periplasm), encoded by WP_012471457.1.
- 1-Acyl-sn-glycero-3-phosphoglycerol (n-C16:0) + H2O => Glycerophosphoglycerol + H+ + Hexadecanoate (n-C16:0) in the periplasm. Lysophospholipase L1 (2-acylglycerophosphoglycerol, n-C16:0) (periplasm), encoded by WP_012469369.1.
- 2 Phosphatidylglycerol (dihexadec-9-enoyl, n-C16:1) <=> Cardiolipin (tetrahexadec-9-enoyl, n-C16:1) + Glycerol in the periplasm. Cardiolipin synthase (periplasmic, n-C16:1), encoded by WP_012471480.1 or WP_041243063.1.
- Cardiolipin (tetrahexadec-9-enoyl, n-C16:1) + H2O => H+ + 1,2-dihexadec-9-enoyl-sn-glycerol 3-phosphate + Phosphatidylglycerol (dihexadec-9-enoyl, n-C16:1) in the periplasm. Cardiolipin hydrolase (periplasm, n-C16:1), no gene assigned.
- H2O + 1,2-dihexadec-9-enoyl-sn-glycerol 3-phosphate => 1,2-Diacyl-sn-glycerol (dihexadec-9-enoyl, n-C16:1) + Phosphate in the periplasm. Phosphatidate phosphatase (periplasmic, n-C16:1), no gene assigned.
- H2O + 1,2-dihexadec-9-enoyl-sn-glycerol 3-phosphate => 1-hexadec-9-enoyl-sn-glycerol 3-phosphate + H+ + Hexadecenoate (n-C16:1) in the periplasm. Phospholipase A2 (phosphatidate, n-C16:1) (periplasm), encoded by WP_012471457.1.
- 1-hexadec-9-enoyl-sn-glycerol 3-phosphate + H2O => Glycerol 3-phosphate + H+ + Hexadecenoate (n-C16:1) in the periplasm. Lysophospholipase L1 (2-acylglycerophosphotidate, n-C16:1) (periplasm), encoded by WP_012469369.1.
- H2O + Phosphatidylglycerol (dihexadec-9-enoyl, n-C16:1) => 2-Acyl-sn-glycero-3-phosphoglycerol (n-C16:1) + H+ + Hexadecenoate (n-C16:1) in the periplasm. Phospholipase A1 (phosphatidylglycerol, n-C16:1) (periplasm), encoded by WP_012471457.1.
- H2O + Phosphatidylglycerol (dihexadec-9-enoyl, n-C16:1) => 1-Acyl-sn-glycero-3-phosphoglycerol (n-C16:1) + H+ + Hexadecenoate (n-C16:1) in the periplasm. Phospholipase A2 (phosphatidylglycerol, n-C16:1) (periplasm), encoded by WP_012471457.1.
- 1-Acyl-sn-glycero-3-phosphoglycerol (n-C16:1) + H2O => Glycerophosphoglycerol + H+ + Hexadecenoate (n-C16:1) in the periplasm. Lysophospholipase L1 (2-acylglycerophosphoglycerol, n-C16:1) (periplasm), encoded by WP_012469369.1.
- 2 Phosphatidylglycerol (dioctadecanoyl, n-C18:0) <=> Cardiolipin (tetraoctadecanoyl, n-C18:0) + Glycerol in the periplasm. Cardiolipin synthase (periplasmic, n-C18:0), encoded by WP_012471480.1 or WP_041243063.1.
- Cardiolipin (tetraoctadecanoyl, n-C18:0) + H2O => H+ + 1,2-dioctadecanoyl-sn-glycerol 3-phosphate + Phosphatidylglycerol (dioctadecanoyl, n-C18:0) in the periplasm. Cardiolipin hydrolase (periplasm, n-C18:0), no gene assigned.
- H2O + 1,2-dioctadecanoyl-sn-glycerol 3-phosphate => 1-octadecanoyl-sn-glycerol 3-phosphate + H+ + Octadecanoate (n-C18:0) in the periplasm. Phospholipase A2 (phosphatidate, n-C18:0) (periplasm) (EC 3.1.1.4), encoded by WP_012471457.1.
- 1-octadecanoyl-sn-glycerol 3-phosphate + H2O => Glycerol 3-phosphate + H+ + Octadecanoate (n-C18:0) in the periplasm. Lysophospholipase L1 (2-acylglycerophosphotidate, n-C18:0) (periplasm) (EC 3.1.1.5), encoded by WP_012469369.1.
- H2O + Phosphatidylglycerol (dioctadecanoyl, n-C18:0) => 2-Acyl-sn-glycero-3-phosphoglycerol (n-C18:0) + H+ + Octadecanoate (n-C18:0) in the periplasm. Phospholipase A1 (phosphatidylglycerol, n-C18:0) (periplasm), encoded by WP_012471457.1.
- H2O + Phosphatidylglycerol (dioctadecanoyl, n-C18:0) => 1-Acyl-sn-glycero-3-phosphoglycerol (n-C18:0) + H+ + Octadecanoate (n-C18:0) in the periplasm. Phospholipase A2 (phosphatidylglycerol, n-C18:0) (periplasm), encoded by WP_012471457.1.
- 1-Acyl-sn-glycero-3-phosphoglycerol (n-C18:0) + H2O => Glycerophosphoglycerol + H+ + Octadecanoate (n-C18:0) in the periplasm. Lysophospholipase L1 (2-acylglycerophosphoglycerol, n-C18:0) (periplasm), encoded by WP_012469369.1.
- 2 Phosphatidylglycerol (dioctadec-11-enoyl, n-C18:1) <=> Cardiolipin (tetraoctadec-11-enoyl, n-C18:1) + Glycerol in the periplasm. Cardiolipin synthase (periplasmic, n-C18:1), encoded by WP_012471480.1 or WP_041243063.1.
- Cardiolipin (tetraoctadec-11-enoyl, n-C18:1) + H2O => H+ + 1,2-dioctadec-11-enoyl-sn-glycerol 3-phosphate + Phosphatidylglycerol (dioctadec-11-enoyl, n-C18:1) in the periplasm. Cardiolipin hydrolase (periplasm, n-C18:1), no gene assigned.
- H2O + 1,2-dioctadec-11-enoyl-sn-glycerol 3-phosphate => 1-octadec-11-enoyl-sn-glycerol 3-phosphate + H+ + Octadecenoate (n-C18:1) in the periplasm. Phospholipase A2 (phosphatidate, n-C18:1) (periplasm), encoded by WP_012471457.1.
- 1-octadec-11-enoyl-sn-glycerol 3-phosphate + H2O => Glycerol 3-phosphate + H+ + Octadecenoate (n-C18:1) in the periplasm. Lysophospholipase L1 (2-acylglycerophosphotidate, n-C18:1) (periplasm), encoded by WP_012469369.1.
- H2O + Phosphatidylglycerol (dioctadec-11-enoyl, n-C18:1) => 2-Acyl-sn-glycero-3-phosphoglycerol (n-C18:1) + H+ + Octadecenoate (n-C18:1) in the periplasm. Phospholipase A1 (phosphatidylglycerol, n-C18:1) (periplasm), encoded by WP_012471457.1.
- H2O + Phosphatidylglycerol (dioctadec-11-enoyl, n-C18:1) => 1-Acyl-sn-glycero-3-phosphoglycerol (n-C18:1) + H+ + Octadecenoate (n-C18:1) in the periplasm. Phospholipase A2 (phosphatidylglycerol, n-C18:1) (periplasm), encoded by WP_012471457.1.
- 1-Acyl-sn-glycero-3-phosphoglycerol (n-C18:1) + H2O => Glycerophosphoglycerol + H+ + Octadecenoate (n-C18:1) in the periplasm. Lysophospholipase L1 (2-acylglycerophosphoglycerol, n-C18:1) (periplasm), encoded by WP_012469369.1.
- H2O + Phosphatidylglycerophosphate (ditetradecanoyl, n-C14:0) => Phosphatidylglycerol (ditetradecanoyl, n-C14:0) + Phosphate in the periplasm. Phosphatidylglycerol phosphate phosphatase (periplasm, n-C14:0), no gene assigned.
- H2O + Phosphatidylglycerophosphate (ditetradec-7-enoyl, n-C14:1) => Phosphatidylglycerol (ditetradec-7-enoyl, n-C14:1) + Phosphate in the periplasm. Phosphatidylglycerol phosphate phosphatase (periplasm, n-C14:1), no gene assigned.
- H2O + Phosphatidylglycerophosphate (dihexadecanoyl, n-C16:0) => Phosphatidylglycerol (dihexadecanoyl, n-C16:0) + Phosphate in the periplasm. Phosphatidylglycerol phosphate phosphatase (periplasm, n-C16:0) (EC 3.1.3.27), no gene assigned.
- H2O + Phosphatidylglycerophosphate (dihexadec-9-enoyl, n-C16:1) => Phosphatidylglycerol (dihexadec-9-enoyl, n-C16:1) + Phosphate in the periplasm. Phosphatidylglycerol phosphate phosphatase (periplasm, n-C16:1) (EC 3.1.3.27), no gene assigned.
- H2O + Phosphatidylglycerophosphate (dioctadecanoyl, n-C18:0) => Phosphatidylglycerol (dioctadecanoyl, n-C18:0) + Phosphate in the periplasm. Phosphatidylglycerol phosphate phosphatase (periplasm, n-C18:0) (EC 3.1.3.27), no gene assigned.
- H2O + Phosphatidylglycerophosphate (dioctadec-11-enoyl, n-C18:1) => Phosphatidylglycerol (dioctadec-11-enoyl, n-C18:1) + Phosphate in the periplasm. Phosphatidylglycerol phosphate phosphatase (periplasm, n-C18:1) (EC 3.1.3.27), no gene assigned.
- H2O + Phosphatidylethanolamine (didodecanoyl, n-C12:0) => 2-Acyl-sn-glycero-3-phosphoethanolamine (n-C12:0) + Dodecanoate (n-C12:0) + H+ in the periplasm. Phospholipase A1 (phosphatidylethanolamine, n-C12:0) (periplasm), encoded by WP_012471457.1.
- H2O + Phosphatidylethanolamine (ditetradecanoyl, n-C14:0) => 2-Acyl-sn-glycero-3-phosphoethanolamine (n-C14:0) + H+ + Tetradecanoate (n-C14:0) in the periplasm. Phospholipase A1 (phosphatidylethanolamine, n-C14:0) (periplasm), encoded by WP_012471457.1.
- H2O + Phosphatidylethanolamine (ditetradec-7-enoyl, n-C14:1) => 2-Acyl-sn-glycero-3-phosphoethanolamine (n-C14:1) + H+ + Tetradecenoate (n-C14:1) in the periplasm. Phospholipase A1 (phosphatidylethanolamine, n-C14:1) (periplasm), encoded by WP_012471457.1.
- H2O + Phosphatidylethanolamine (dihexadecanoyl, n-C16:0) => 2-Acyl-sn-glycero-3-phosphoethanolamine (n-C16:0) + H+ + Hexadecanoate (n-C16:0) in the periplasm. Phospholipase A1 (phosphatidylethanolamine, n-C16:0) (periplasm) (EC 3.1.1.32), encoded by WP_012471457.1.
- H2O + Phosphatidylethanolamine (dihexadec-9enoyl, n-C16:1) => 2-Acyl-sn-glycero-3-phosphoethanolamine (n-C16:1) + H+ + Hexadecenoate (n-C16:1) in the periplasm. Phospholipase A1 (phosphatidylethanolamine, n-C16:1) (periplasm), encoded by WP_012471457.1.
- H2O + Phosphatidylethanolamine (dioctadecanoyl, n-C18:0) => 2-Acyl-sn-glycero-3-phosphoethanolamine (n-C18:0) + H+ + Octadecanoate (n-C18:0) in the periplasm. Phospholipase A1 (phosphatidylethanolamine, n-C18:0) (periplasm) (EC 3.1.1.32), encoded by WP_012471457.1.
- H2O + Phosphatidylethanolamine (dioctadec-11-enoyl, n-C18:1) => 2-Acyl-sn-glycero-3-phosphoethanolamine (n-C18:1) + H+ + Octadecenoate (n-C18:1) in the periplasm. Phospholipase A1 (phosphatidylethanolamine, n-C18:1) (periplasm), encoded by WP_012471457.1.
- H2O + Phosphatidylethanolamine (didodecanoyl, n-C12:0) => 1-Acyl-sn-glycero-3-phosphoethanolamine (n-C12:0) + Dodecanoate (n-C12:0) + H+ in the periplasm. Phospholipase A2 (phosphatidylethanolamine, n-C12:0) (periplasm), encoded by WP_012471457.1.
- 1-Acyl-sn-glycero-3-phosphoethanolamine (n-C12:0) + H2O => Dodecanoate (n-C12:0) + Sn-Glycero-3-phosphoethanolamine + H+ in the periplasm. Lysophospholipase L1 (2-acylglycerophosphoethanolamine, n-C12:0) (periplasm), encoded by WP_012469369.1.
- H2O + Phosphatidylethanolamine (ditetradecanoyl, n-C14:0) => 1-Acyl-sn-glycero-3-phosphoethanolamine (n-C14:0) + H+ + Tetradecanoate (n-C14:0) in the periplasm. Phospholipase A2 (phosphatidylethanolamine, n-C14:0) (periplasm), encoded by WP_012471457.1.
- 1-Acyl-sn-glycero-3-phosphoethanolamine (n-C14:0) + H2O => Sn-Glycero-3-phosphoethanolamine + H+ + Tetradecanoate (n-C14:0) in the periplasm. Lysophospholipase L1 (2-acylglycerophosphoethanolamine, n-C14:0) (periplasm), encoded by WP_012469369.1.
- H2O + Phosphatidylethanolamine (ditetradec-7-enoyl, n-C14:1) => 1-Acyl-sn-glycero-3-phosphoethanolamine (n-C14:1) + H+ + Tetradecenoate (n-C14:1) in the periplasm. Phospholipase A2 (phosphatidylethanolamine, n-C14:1) (periplasm), encoded by WP_012471457.1.
- 1-Acyl-sn-glycero-3-phosphoethanolamine (n-C14:1) + H2O => Sn-Glycero-3-phosphoethanolamine + H+ + Tetradecenoate (n-C14:1) in the periplasm. Lysophospholipase L1 (2-acylglycerophosphoethanolamine, n-C14:1) (periplasm), encoded by WP_012469369.1.
- H2O + Phosphatidylethanolamine (dihexadecanoyl, n-C16:0) => 1-Acyl-sn-glycero-3-phosphoethanolamine (n-C16:0) + H+ + Hexadecanoate (n-C16:0) in the periplasm. Phospholipase A2 (phosphatidylethanolamine, n-C16:0) (periplasm), encoded by WP_012471457.1.
- 1-Acyl-sn-glycero-3-phosphoethanolamine (n-C16:0) + H2O => Sn-Glycero-3-phosphoethanolamine + H+ + Hexadecanoate (n-C16:0) in the periplasm. Lysophospholipase L1 (2-acylglycerophosphoethanolamine, n-C16:0) (periplasm), encoded by WP_012469369.1.
- H2O + Phosphatidylethanolamine (dihexadec-9enoyl, n-C16:1) => 1-Acyl-sn-glycero-3-phosphoethanolamine (n-C16:1) + H+ + Hexadecenoate (n-C16:1) in the periplasm. Phospholipase A2 (phosphatidylethanolamine, n-C16:1) (periplasm), encoded by WP_012471457.1.
- 1-Acyl-sn-glycero-3-phosphoethanolamine (n-C16:1) + H2O => Sn-Glycero-3-phosphoethanolamine + H+ + Hexadecenoate (n-C16:1) in the periplasm. Lysophospholipase L1 (2-acylglycerophosphoethanolamine, n-C16:1) (periplasm), encoded by WP_012469369.1.
- H2O + Phosphatidylethanolamine (dioctadecanoyl, n-C18:0) => 1-Acyl-sn-glycero-3-phosphoethanolamine (n-C18:0) + H+ + Octadecanoate (n-C18:0) in the periplasm. Phospholipase A2 (phosphatidylethanolamine, n-C18:0) (periplasm), encoded by WP_012471457.1.
- 1-Acyl-sn-glycero-3-phosphoethanolamine (n-C18:0) + H2O => Sn-Glycero-3-phosphoethanolamine + H+ + Octadecanoate (n-C18:0) in the periplasm. Lysophospholipase L1 (2-acylglycerophosphoethanolamine, n-C18:0) (periplasm), encoded by WP_012469369.1.
- H2O + Phosphatidylethanolamine (dioctadec-11-enoyl, n-C18:1) => 1-Acyl-sn-glycero-3-phosphoethanolamine (n-C18:1) + H+ + Octadecenoate (n-C18:1) in the periplasm. Phospholipase A2 (phosphatidylethanolamine, n-C18:1) (periplasm), encoded by WP_012471457.1.
- 1-Acyl-sn-glycero-3-phosphoethanolamine (n-C18:1) + H2O => Sn-Glycero-3-phosphoethanolamine + H+ + Octadecenoate (n-C18:1) in the periplasm. Lysophospholipase L1 (2-acylglycerophosphoethanolamine, n-C18:1) (periplasm), encoded by WP_012469369.1.

Genes: WP_012469177.1, WP_012469995.1, WP_012470821.1, WP_012471439.1, WP_012469169.1, WP_012470984.1, WP_012471480.1, WP_041243063.1, WP_012469600.1, WP_012470530.1, WP_012469171.1, WP_012469729.1, WP_041242937.1, WP_012468126.1, WP_012470588.1, WP_012469369.1, WP_012470159.1, WP_012471457.1, WP_012468686.1, WP_012470547.1, WP_012470546.1

Subsystem: Glycerophospholipid metabolism